One subsystem of AGORA2 Coprococcus eutactus ERR1022287, a genome-scale metabolic model of Coprococcus eutactus ERR1022287, version 2.01: 3 reactions and 5 genes.

1. AMP,sulfite:(FAD) oxidoreductase, EC 1.8.99.2
   AMP + Flavin adenine dinucleotide oxidized + 2 proton + Sulfite <=> 5-adenylyl sulfate(2-) + Flavin adenine dinucleotide reduced  (cytosol)
   Genes: ERR1022287.contigs.RAST.CDS.1281 and ERR1022287.contigs.RAST.CDS.1280

2. Sulfate adenyltransferase, EC 2.7.7.4
   ATP + GTP + Water + sulfate => 5-adenylyl sulfate(2-) + GDP + hydrogenphosphate + Diphosphate  (cytosol)
   Genes: ERR1022287.contigs.RAST.CDS.1278 and ERR1022287.contigs.RAST.CDS.1279

3. Thioredoxin reductase (EC 1.8.1.9)
   proton + Nicotinamide adenine dinucleotide phosphate - reduced + Oxidized thioredoxin <=> Nicotinamide adenine dinucleotide phosphate + Reduced thioredoxin  (cytosol)
   Genes: ERR1022287.contigs.RAST.CDS.1261

Subsystem: Sulfur metabolism